MapMan bin: Redox homeostasis > glutathione-based redox regulation > glutathione degradation > gamma-glutamyl cyclotransferase
Species: Helianthus annuus
Database: MapMan bin assignment (PLAZA 5.0)
Identifier: 10.3.2.1
Parent bin: Redox homeostasis > glutathione-based redox regulation > glutathione degradation

Genes assigned to this bin (3):
- HanXRQChr03g0082451
- HanXRQChr10g0301251
- HanXRQChr13g0411561
